Energy Metabolism in Chitinophaga niabensis DSM 24787
Subsystem of EMBL GEMs Chitinophaga niabensis DSM 24787, a genome-scale metabolic model of Chitinophaga niabensis DSM 24787. It holds 5 reactions and 4 genes.
The model file names no subsystems; reactions are grouped by the subsystem or pathway that their identifiers have in BiGG, VMH, KEGG or MetaCyc, so a group may be only a fragment of its pathway.

1. Menaquinone:FAD oxidoreductase (FADMQOR)
   FADH2 + Menaquinone 8 -> FAD + Menaquinol 8  (cytosol)
   Genes: WP_074237566.1 and WP_074238622.1 and WP_074238623.1

2. Quinon:iron(III) oxidoreductase (FERIRDe)
   2 Fe3+ [extracellular space] + Ubiquinol [cytosol] -> 2 Fe2+ [extracellular space] + 2 H+ [extracellular space] + Ubiquinone [cytosol]

3. NADH dehydrogenase (NADHDH)
   3 H+ [cytosol] + NADH [cytosol] + Ubiquinone [cytosol] -> NAD+ [cytosol] + 2 H+ [extracellular space] + Ubiquinol [cytosol]
   Genes: WP_074240338.1

4. Ferredoxin NADPH linked hydrogenase (HYDFDN2r)
   2 H2 + NADP+ + Ferredoxin (oxidized form 4:2) <-> 3 H+ + NADPH + Ferredoxin (reduced form 4:2)  (cytosol)

5. NAD:FAD oxidoreductase (NADFADOR)
   FADH2 + 2 NAD+ + Ferredoxin (reduced form 4:2) <-> FAD + 2 NADH + Ferredoxin (oxidized form 4:2)  (cytosol)
   Genes: WP_074238622.1 and WP_074238623.1